# Taurine and hypotaurine metabolism - Arcanobacterium hippocoleae
KEGG pathway ahx00430
Organism: Arcanobacterium hippocoleae (Prokaryotes > Bacteria > Actinomycetota > Arcanobacterium)
Derived from the reference map by orthology, which does not show that the pathway is active here.
Only part of this genome's gene assignments is listed here.
Class: Metabolism > Metabolism of other amino acids

[Reactions]
  Acetyl-CoA <=> Acetyl phosphate. Acetyl-CoA + Orthophosphate <=> CoA + Acetyl phosphate (R00230, EC 2.3.1.8). Catalysed by phosphate acetyltransferase: pta (RQN30_03870).

[Modules complete in this genome]
  Phosphate acetyltransferase-acetate kinase pathway, acetyl-CoA => acetate (M00579)
